Organism: Pyruvatibacter mobilis CGMCC 1.15125, genome GCF_012848855.1 (Alphaproteobacteria); 10 of 18 orthologous groups of one pathway present.

- VirB2, Type IV secretion/DNA transfer system pilin VirB2/TrbC (COG3838): HG718_RS11780 (WP_045694962.1, 111 aa)
- VirB4, Type IV secretion system ATPase VirB4 (COG3451): HG718_RS11770 (WP_160589033.1, 823 aa)
- VirB9, Type IV secretion/DNA transfer system protein VirB9/TraO/TrbG/CagX (COG3504): HG718_RS11750 (WP_205345724.1, 348 aa)
- VirB10, Type IV secretion/DNA transfer system protein VirB10/TraF (COG2948): HG718_RS11745 (WP_045694919.1, 425 aa)
- VirD2, Type IV secretion/DNA transfer system DNA endonuclease (relaxase) VirD2 (COG3843): HG718_RS11835 (WP_160589037.1, 594 aa)
- VirD4, Type IV secretion/DNA transfer system ATPase VirD4/TraG/TraD (COG3505): HG718_RS11795 (WP_045694970.1, 653 aa)
- TraF, Type IV secretion/DNA transfer system protease TraF (COG4959): HG718_RS11840 (WP_280521616.1, 166 aa)
- TrbD, Type IV secretion/DNA transfer system protein TrbD, VirB3/TrbD family (COG5268): HG718_RS11775 (WP_045694963.1, 85 aa)
- TrbF, Type IV secretion/DNA transfer system protein TrbF, VirB8/TrbF family (COG3701): HG718_RS11755 (WP_045694922.1, 230 aa)
- TrbL, Type IV secretion/DNA transfer system protein TrbL, VirB6//TrbL family (COG3846): HG718_RS11760 (WP_160589031.1, 438 aa)
Not found in this genome: VirB1 (COG6031), VirB3 (COG3702), VirB5 (COG6032), VirB6 (COG3704), VirB7 (COG6033), VirB8 (COG3736), VirB11 (COG0630), VirJ (COG3946)

Pathway or system: Type IV secretion system.
